Organism: Roseospira visakhapatnamensis. Proteins placed by automatic annotation (unreviewed entries).

Sub-pathway: L-ectoine from L-aspartate 4-semialdehyde
Step 3 of 3: ectoine synthase (EC 4.2.1.108). Genes: ectC (GGD89_000019, A0A7W6R9L1)
  (2S)-4-acetamido-2-aminobutanoate = L-ectoine + H2O [RHEA:17281]

Pathway: ectoine biosynthesis (amine and polyamine biosynthesis) in Roseospira visakhapatnamensis.
